Proline degradation in Marichromatium purpuratum 984

Genome GCF_000224005.2 (Gammaproteobacteria); 1 of 2 orthologous groups present.

- AdhE, Succinate-semialdehyde dehydrogenase (COG1012; EC 1.2.1.16): MARPU_RS04235 (WP_005224433.1, 454 aa), MARPU_RS12590 (WP_005221648.1, 899 aa), MARPU_RS13385 (WP_005221344.1, 506 aa)
Not found in this genome: PutA (COG0506)
